RNA processing > pre-mRNA splicing > U2-type-intron-specific major spliceosome > U2 small nuclear ribonucleoprotein particle (snRNP) > splicing factor 3B complex
Triticum turgidum, MapMan bin assignment (PLAZA 5.0)

Identifier: 16.2.1.2.4
Parent bin: RNA processing > pre-mRNA splicing > U2-type-intron-specific major spliceosome > U2 small nuclear ribonucleoprotein particle (snRNP)
Child terms with annotated genes: RNA processing > pre-mRNA splicing > U2-type-intron-specific major spliceosome > U2 small nuclear ribonucleoprotein particle (snRNP) > splicing factor 3B complex > component SF3B1 (3); RNA processing > pre-mRNA splicing > U2-type-intron-specific major spliceosome > U2 small nuclear ribonucleoprotein particle (snRNP) > splicing factor 3B complex > component SF3B2 (2); RNA processing > pre-mRNA splicing > U2-type-intron-specific major spliceosome > U2 small nuclear ribonucleoprotein particle (snRNP) > splicing factor 3B complex > component SF3B3 (2); RNA processing > pre-mRNA splicing > U2-type-intron-specific major spliceosome > U2 small nuclear ribonucleoprotein particle (snRNP) > splicing factor 3B complex > component SF3B4 (2); RNA processing > pre-mRNA splicing > U2-type-intron-specific major spliceosome > U2 small nuclear ribonucleoprotein particle (snRNP) > splicing factor 3B complex > component SF3B6 (2)

RNA processing > pre-mRNA splicing > U2-type-intron-specific major spliceosome > U2 small nuclear ribonucleoprotein particle (snRNP) > splicing factor 3B complex > component SF3B1 (3):
TRITD5Bv1G006390, TRITD6Av1G036460, TRITD6Bv1G049490

RNA processing > pre-mRNA splicing > U2-type-intron-specific major spliceosome > U2 small nuclear ribonucleoprotein particle (snRNP) > splicing factor 3B complex > component SF3B2 (2):
TRITD6Av1G224200, TRITD6Bv1G224560

RNA processing > pre-mRNA splicing > U2-type-intron-specific major spliceosome > U2 small nuclear ribonucleoprotein particle (snRNP) > splicing factor 3B complex > component SF3B3 (2):
TRITD6Av1G031950, TRITD6Bv1G045020

RNA processing > pre-mRNA splicing > U2-type-intron-specific major spliceosome > U2 small nuclear ribonucleoprotein particle (snRNP) > splicing factor 3B complex > component SF3B4 (2):
TRITD1Av1G088420, TRITD1Bv1G090250

RNA processing > pre-mRNA splicing > U2-type-intron-specific major spliceosome > U2 small nuclear ribonucleoprotein particle (snRNP) > splicing factor 3B complex > component SF3B6 (2):
TRITD5Av1G228830, TRITD5Bv1G227770
